# Phenylalanine, tyrosine and tryptophan biosynthesis - Coprococcus eutactus
KEGG pathway cev00400
Organism: Coprococcus eutactus (Prokaryotes > Bacteria > Clostridia > Coprococcus)
Projected from a reference pathway through KEGG orthologs, so not all of it need apply to this organism.
Class: Metabolism > Amino acid metabolism

Tryptophan biosynthesis, chorismate => tryptophan (module M00023, complete in this genome):
1) Chorismate => Anthranilate. Chorismate + Ammonia <=> Anthranilate + Pyruvate + H2O (R00985, EC 4.1.3.27). Catalysed by anthranilate synthase component I: LK421_06950; anthranilate synthase component II: LK421_06955. Alternatively: Chorismate + L-Glutamine <=> Anthranilate + Pyruvate + L-Glutamate (R00986, EC 4.1.3.27). Catalysed by anthranilate synthase component I: LK421_06950; anthranilate synthase component II: LK421_06955.
2) Anthranilate <=> N-(5-Phospho-D-ribosyl)anthranilate. N-(5-Phospho-D-ribosyl)anthranilate + Diphosphate <=> Anthranilate + 5-Phospho-alpha-D-ribose 1-diphosphate (R01073, EC 2.4.2.18). Catalysed by anthranilate phosphoribosyltransferase: trpD (LK421_06960).
3) N-(5-Phospho-D-ribosyl)anthranilate <=> 1-(2-Carboxyphenylamino)-1-deoxy-D-ribulose 5-phosphate (R03509, EC 5.3.1.24). Catalysed by phosphoribosylanthranilate isomerase: LK421_05900.
4) 1-(2-Carboxyphenylamino)-1-deoxy-D-ribulose 5-phosphate <=> Indoleglycerol phosphate. 1-(2-Carboxyphenylamino)-1-deoxy-D-ribulose 5-phosphate <=> Indoleglycerol phosphate + CO2 + H2O (R03508, EC 4.1.1.48). Catalysed by indole-3-glycerol phosphate synthase: trpC (LK421_06965).
5) Indoleglycerol phosphate <=> L-Tryptophan. L-Serine + Indoleglycerol phosphate <=> L-Tryptophan + D-Glyceraldehyde 3-phosphate + H2O (R02722, EC 4.2.1.20). Catalysed by tryptophan synthase alpha chain: trpA (LK421_06975); tryptophan synthase beta chain: trpB (LK421_06970).

Shikimate pathway, phosphoenolpyruvate + erythrose-4P => chorismate (module M00022, partly present):
1) Phosphoenolpyruvate + D-Erythrose 4-phosphate => 2-Dehydro-3-deoxy-D-arabino-heptonate 7-phosphate. Phosphoenolpyruvate + D-Erythrose 4-phosphate + H2O <=> 2-Dehydro-3-deoxy-D-arabino-heptonate 7-phosphate + Orthophosphate (R01826, EC 2.5.1.54). Catalysed by 3-deoxy-7-phosphoheptulonate synthase: LK421_00110.
2) 2-Dehydro-3-deoxy-D-arabino-heptonate 7-phosphate => 3-Dehydroquinate. 2-Dehydro-3-deoxy-D-arabino-heptonate 7-phosphate <=> 3-Dehydroquinate + Orthophosphate (R03083, EC 4.2.3.4). Catalysed by 3-dehydroquinate synthase: aroB (LK421_00345).
3) 3-Dehydroquinate <=> 3-Dehydroshikimate. 3-Dehydroquinate <=> 3-Dehydroshikimate + H2O (R03084, EC 4.2.1.10). Catalysed by 3-dehydroquinate dehydratase I: aroD (LK421_07255).
4) 3-Dehydroshikimate <=> Shikimate. Reaction R02413. No gene is listed for this step.
5) Shikimate => Shikimate 3-phosphate. ATP + Shikimate <=> ADP + Shikimate 3-phosphate (R02412, EC 2.7.1.71). Catalysed by shikimate kinase: LK421_11050.
6) Shikimate 3-phosphate <=> 5-O-(1-Carboxyvinyl)-3-phosphoshikimate. Phosphoenolpyruvate + Shikimate 3-phosphate <=> Orthophosphate + 5-O-(1-Carboxyvinyl)-3-phosphoshikimate (R03460, EC 2.5.1.19). Catalysed by 3-phosphoshikimate 1-carboxyvinyltransferase: aroA (LK421_02665).
7) 5-O-(1-Carboxyvinyl)-3-phosphoshikimate => Chorismate. 5-O-(1-Carboxyvinyl)-3-phosphoshikimate <=> Chorismate + Orthophosphate (R01714, EC 4.2.3.5). Catalysed by chorismate synthase: aroC (LK421_00785).

Further reactions:
  Prephenate => Phenylpyruvate. Prephenate <=> Phenylpyruvate + H2O + CO2 (R01373, EC 4.2.1.51). Catalysed by prephenate dehydratase: LK421_11480, LK421_12565.
  Phenylpyruvate <=> L-Phenylalanine. L-Phenylalanine + 2-Oxoglutarate <=> Phenylpyruvate + L-Glutamate (R00694, EC 2.6.1.1, 2.6.1.9). Catalysed by histidinol-phosphate aminotransferase: hisC (LK421_01290); aspartate aminotransferase: LK421_06390.
  Prephenate <=> 3-(4-Hydroxyphenyl)pyruvate. Prephenate + NAD+ <=> 3-(4-Hydroxyphenyl)pyruvate + CO2 + NADH + H+ (R01728, EC 1.3.1.12). Catalysed by prephenate dehydrogenase: LK421_02660.
  3-(4-Hydroxyphenyl)pyruvate <=> L-Tyrosine. L-Tyrosine + 2-Oxoglutarate <=> 3-(4-Hydroxyphenyl)pyruvate + L-Glutamate (R00734, EC 2.6.1.1, 2.6.1.9). Catalysed by histidinol-phosphate aminotransferase: hisC; aspartate aminotransferase: LK421_06390.
  L-Arogenate => L-Phenylalanine. L-Arogenate <=> L-Phenylalanine + H2O + CO2 (R00691, EC 4.2.1.51). Catalysed by prephenate dehydratase: LK421_11480, LK421_12565.
  Indoleglycerol phosphate <=> Indole. Indoleglycerol phosphate <=> Indole + D-Glyceraldehyde 3-phosphate (R02340, EC 4.2.1.20). Catalysed by tryptophan synthase alpha chain: trpA; tryptophan synthase beta chain: trpB.
  Indole => L-Tryptophan. L-Serine + Indole <=> L-Tryptophan + H2O (R00674, EC 4.2.1.20). Catalysed by tryptophan synthase alpha chain: trpA; tryptophan synthase beta chain: trpB.

Modules complete in this genome:
  Tryptophan biosynthesis, chorismate => tryptophan (M00023)
